# Protein homeostasis > protein quality control > smallHsp holdase chaperone activities > class-C-III protein

Organism: Triticum aestivum
Source: MapMan bin assignment (PLAZA 5.0)

Genes assigned to this bin (2):
- LOC123134723 (18.6 kDa class III heat shock protein)
- LOC123141939 (18.6 kDa class III heat shock protein)

Identifier: 19.1.8.3
Parent bin: Protein homeostasis > protein quality control > smallHsp holdase chaperone activities
